KEGG_U4/U6.U5_TRI-SNRNP-ASSOCIATED_PROTEIN_3
Populus trichocarpa, PlantGSEA

U4/U6.U5 tri-snRNP-associated protein 3

Genes (2):
- Potri.018G091300
- Potri.006G168000
